One subsystem of 16bestgem Heterosigma akashiwo, a genome-scale metabolic model of Heterosigma akashiwo: 6 reactions and 42 genes.

- H2O + CTP => H+ + phosphate + CDP in the cytosol. CTP diphosphohydrolase, encoded by H_akashiwo_Contig2539_3_1 and H_akashiwo_Contig630_3_1.
- CDP + a reduced thioredoxin => dCDP + an oxidized thioredoxin + H2O in the cytosol. CDPREDUCT-RXN, encoded by (H_akashiwo_Contig19_37_1) or (H_akashiwo_Contig136_10_1 and H_akashiwo_Contig187_5_1) or (H_akashiwo_Contig2049_2_1) or (H_akashiwo_Contig1741_3_1) or (H_akashiwo_Contig354_9_1 and H_akashiwo_Contig345_12_1 and H_akashiwo_Contig354_7_1 and H_akashiwo_Contig3450_7_1) or (H_akashiwo_Contig1932_3_1) or (H_akashiwo_Contig19_37_1 and H_akashiwo_Contig636_3_1 and H_akashiwo_Contig1741_3_1 and H_akashiwo_Contig2049_2_1) or (H_akashiwo_Contig1104_2_1 and H_akashiwo_Contig97_16_1) or (H_akashiwo_Contig1428_6_1).
- ATP + dCDP => ADP + dCTP in the cytosol. nucleoside diphosphate kinase, encoded by (H_akashiwo_Contig6_66_1) or (H_akashiwo_Contig1741_3_1) or (H_akashiwo_Contig162_14_1) or (H_akashiwo_Contig349_19_1) or (H_akashiwo_Contig1545_3_1) or (H_akashiwo_Contig751_1_1) or (H_akashiwo_Contig19_37_1) or (H_akashiwo_Contig1835_4_1) or (H_akashiwo_Contig433_1_1) or (H_akashiwo_Contig2049_2_1) or (H_akashiwo_Contig350_5_1 and H_akashiwo_Contig2113_2_1) or (H_akashiwo_Contig1796_13_1 and H_akashiwo_Contig693_1_1) or (H_akashiwo_Contig19_37_1 and H_akashiwo_Contig636_3_1 and H_akashiwo_Contig1741_3_1 and H_akashiwo_Contig2049_2_1) or (H_akashiwo_Contig1906_1_1) or (H_akashiwo_Contig364_20_1) or (H_akashiwo_Contig43_46_1) or (H_akashiwo_Contig1283_2_1 and H_akashiwo_Contig673_2_1 and H_akashiwo_Contig69_17_1 and H_akashiwo_Contig441_7_1) or (H_akashiwo_Contig886_5_1 and H_akashiwo_Contig556_12_1) or (H_akashiwo_Contig1428_6_1).
- a 5,10-methylenetetrahydrofolate + dUMP => dTMP + a 7,8-dihydrofolate in the cytosol. 5,10-Methylenetetrahydrofolate:dUMP C-methyltransferase, encoded by (H_akashiwo_Contig1234_7_1 and H_akashiwo_Contig1093_4_1) or (H_akashiwo_Contig98_1_1) or (H_akashiwo_Contig1021_1_1) or (H_akashiwo_Contig916_5_1).
- ATP + dTMP => ADP + dTDP in the cytosol. ATP:dTMP phosphotransferase, encoded by H_akashiwo_Contig17_71_1.
- ATP + dTDP => dTTP + ADP in the cytosol. nucleoside diphosphate kinase, encoded by (H_akashiwo_Contig162_14_1) or (H_akashiwo_Contig6_66_1) or (H_akashiwo_Contig433_1_1) or (H_akashiwo_Contig349_19_1) or (H_akashiwo_Contig19_37_1) or (H_akashiwo_Contig1741_3_1) or (H_akashiwo_Contig2049_2_1) or (H_akashiwo_Contig1545_3_1) or (H_akashiwo_Contig1835_4_1) or (H_akashiwo_Contig751_1_1) or (H_akashiwo_Contig1906_1_1) or (H_akashiwo_Contig19_37_1 and H_akashiwo_Contig636_3_1 and H_akashiwo_Contig1741_3_1 and H_akashiwo_Contig2049_2_1) or (H_akashiwo_Contig886_5_1 and H_akashiwo_Contig556_12_1) or (H_akashiwo_Contig350_5_1 and H_akashiwo_Contig2113_2_1) or (H_akashiwo_Contig1796_13_1 and H_akashiwo_Contig693_1_1) or (H_akashiwo_Contig1283_2_1 and H_akashiwo_Contig673_2_1 and H_akashiwo_Contig69_17_1 and H_akashiwo_Contig441_7_1) or (H_akashiwo_Contig364_20_1) or (H_akashiwo_Contig43_46_1) or (H_akashiwo_Contig1428_6_1).

Genes: H_akashiwo_Contig19_37_1, H_akashiwo_Contig136_10_1, H_akashiwo_Contig187_5_1, H_akashiwo_Contig2049_2_1, H_akashiwo_Contig1741_3_1, H_akashiwo_Contig354_9_1, H_akashiwo_Contig345_12_1, H_akashiwo_Contig354_7_1, H_akashiwo_Contig3450_7_1, H_akashiwo_Contig1932_3_1, H_akashiwo_Contig636_3_1, H_akashiwo_Contig1104_2_1, H_akashiwo_Contig97_16_1, H_akashiwo_Contig1428_6_1, H_akashiwo_Contig6_66_1, H_akashiwo_Contig162_14_1, H_akashiwo_Contig349_19_1, H_akashiwo_Contig1545_3_1, H_akashiwo_Contig751_1_1, H_akashiwo_Contig1835_4_1, H_akashiwo_Contig433_1_1, H_akashiwo_Contig350_5_1, H_akashiwo_Contig2113_2_1, H_akashiwo_Contig1796_13_1, H_akashiwo_Contig693_1_1, H_akashiwo_Contig1906_1_1, H_akashiwo_Contig364_20_1, H_akashiwo_Contig43_46_1, H_akashiwo_Contig1283_2_1, H_akashiwo_Contig673_2_1, H_akashiwo_Contig69_17_1, H_akashiwo_Contig441_7_1, H_akashiwo_Contig886_5_1, H_akashiwo_Contig556_12_1, H_akashiwo_Contig17_71_1, H_akashiwo_Contig2539_3_1, H_akashiwo_Contig630_3_1, H_akashiwo_Contig1234_7_1, H_akashiwo_Contig1093_4_1, H_akashiwo_Contig98_1_1, H_akashiwo_Contig1021_1_1, H_akashiwo_Contig916_5_1

Subsystem: pyrimidine deoxyribonucleotides de novo biosynthesis IV